L-histidine degradation into L-glutamate in Ferrovibrio terrae

Class: Amino-acid degradation. Proteins placed by automatic annotation (unreviewed entries).

Sub-pathway: N-formimidoyl-L-glutamate from L-histidine
Step 1 of 3: histidine ammonia-lyase (EC 4.3.1.3). Genes: hutH (FNB15_19570, A0A516H6D9)
  L-histidine = trans-urocanate + NH4(+) [RHEA:21232]
Step 2 of 3: urocanate hydratase (EC 4.2.1.49). Genes: hutU (FNB15_02915, A0A516GY74)
  4-imidazolone-5-propanoate = trans-urocanate + H2O [RHEA:13101]
Step 3 of 3: imidazolonepropionase (EC 3.5.2.7). Genes: hutI (FNB15_11180, A0A516H213)
  4-imidazolone-5-propanoate + H2O = N-formimidoyl-L-glutamate [RHEA:23660]
